Pyrimidine salvage in Neochlamydia S13

Genome GCF_000648235.2 (Chlamydiota); 2 of 11 orthologous groups present.

- NrdB, Ribonucleotide reductase beta subunit (COG0208; EC 1.17.4.1): TY21_RS01135 (WP_042243978.1, 324 aa)
- NrdA, Ribonucleotide reductase alpha subunit (COG0209; EC 1.17.4.1): TY21_RS01140 (WP_042244003.1, 772 aa)
Not found in this genome: Cdd (COG0295), SsnA (COG0402), Upp (COG0035), PyrR (COG2065), Udk (COG0572), DeoA (COG0213), Tdk (COG1435), Udp (COG2820), URH1 (COG1957)
